Efferocytosis - Rhodoferax antarcticus
KEGG pathway rac04148
Organism: Rhodoferax antarcticus (Prokaryotes > Bacteria > Betaproteobacteria > Rhodoferax)
Projected from a reference pathway through KEGG orthologs, so not all of it need apply to this organism.
Only part of this genome's gene assignments is listed here.
Class: Cellular Processes > Transport and catabolism

[Genes]
* RA876_15010: ubiquinol-cytochrome c reductase iron-sulfur subunit [K00411; EC 7.1.1.8]
* RA876_18175: arginase [K01476; EC 3.5.3.1]
